MapMan bin: DNA damage response > mismatch repair (MMR) > MLH1-PMS1 heterodimer > component MLH1
Species: Dioscorea dumetorum
Database: MapMan bin assignment (PLAZA 5.0)
Identifier: 14.7.2.1
Parent bin: DNA damage response > mismatch repair (MMR) > MLH1-PMS1 heterodimer

Genes assigned to this bin (2):
- DDU132G0004
- DDU556G0589
